A KEGG organism pathway
Organism: Microbacterium lushaniae (Prokaryotes > Bacteria > Actinomycetota > Microbacterium)
Genes are placed on KEGG's reference pathway by orthology. The organism may not use every step.

Genes:
* F6J85_09165: choloylglycine hydrolase family protein [K01442; EC 3.5.1.24]

The pathway described above: Secondary bile acid biosynthesis - Microbacterium lushaniae
KEGG pathway mlz00121
Class: Metabolism > Lipid metabolism

The secondary bile acids are derived from the primary bile acids by the enzymatic action of intestinal bacteria through the process of deconjugation and dehydroxylation. The secondary bile acids in humans include deoxycholic acid and lithocholic acid, formed from the 7alpha-dehydroxylation of cholic acid and chenodeoxycholic acid, respectively.
